Pantothenate and CoA biosynthesis - Sutcliffiella horikoshii
KEGG pathway bhk00770
Organism: Sutcliffiella horikoshii (Prokaryotes > Bacteria > Bacilli > Sutcliffiella)
Genes are placed on KEGG's reference pathway by orthology. The organism may not use every step.
Class: Metabolism > Metabolism of cofactors and vitamins

## Pantothenate biosynthesis, valine/L-aspartate => pantothenate (module M00119, complete in this genome)
1. L-Valine <=> 3-Methyl-2-oxobutanoic acid. L-Valine + 2-Oxoglutarate <=> 3-Methyl-2-oxobutanoic acid + L-Glutamate (R01214, EC 2.6.1.42). Catalysed by branched-chain amino acid aminotransferase: B4U37_08630.
2. 3-Methyl-2-oxobutanoic acid => 2-Dehydropantoate. 5,10-Methylenetetrahydrofolate + 3-Methyl-2-oxobutanoic acid + H2O <=> Tetrahydrofolate + 2-Dehydropantoate (R01226, EC 2.1.2.11). Catalysed by 3-methyl-2-oxobutanoate hydroxymethyltransferase: B4U37_12650.
3. 2-Dehydropantoate <=> (R)-Pantoate. (R)-Pantoate + NADP+ <=> 2-Dehydropantoate + NADPH + H+ (R02472, EC 1.1.1.169). Catalysed by 2-dehydropantoate 2-reductase: B4U37_09425.
4. New starting compound: L-Aspartate => beta-Alanine. L-Aspartate <=> beta-Alanine + CO2 (R00489, EC 4.1.1.11). Catalysed by aspartate 1-decarboxylase: B4U37_12640.
5. (R)-Pantoate + beta-Alanine => Pantothenate. ATP + (R)-Pantoate + beta-Alanine <=> AMP + Diphosphate + Pantothenate (R02473, EC 6.3.2.1). Catalysed by pantoate--beta-alanine ligase: B4U37_12645.

## Coenzyme A biosynthesis, pantothenate => CoA (module M00120, complete in this genome)
1. Pantothenate => D-4'-Phosphopantothenate. ATP + Pantothenate <=> ADP + D-4'-Phosphopantothenate (R03018, EC 2.7.1.33). Catalysed by type III pantothenate kinase: B4U37_00410.
2. D-4'-Phosphopantothenate => (R)-4'-Phosphopantothenoyl-L-cysteine. CTP + D-4'-Phosphopantothenate + L-Cysteine <=> CMP + Diphosphate + (R)-4'-Phosphopantothenoyl-L-cysteine (R04231, EC 6.3.2.5). Catalysed by phosphopantothenoylcysteine decarboxylase / phosphopantothenate---cysteine ligase: B4U37_09680.
3. (R)-4'-Phosphopantothenoyl-L-cysteine => Pantetheine 4'-phosphate. (R)-4'-Phosphopantothenoyl-L-cysteine <=> Pantetheine 4'-phosphate + CO2 (R03269, EC 4.1.1.36). Catalysed by phosphopantothenoylcysteine decarboxylase / phosphopantothenate---cysteine ligase: B4U37_09680.
4. Pantetheine 4'-phosphate <=> Dephospho-CoA. ATP + Pantetheine 4'-phosphate <=> Diphosphate + Dephospho-CoA (R03035, EC 2.7.7.3). Catalysed by pantetheine-phosphate adenylyltransferase: B4U37_09350.
5. Dephospho-CoA => CoA. ATP + Dephospho-CoA <=> ADP + CoA (R00130, EC 2.7.1.24). Catalysed by dephospho-CoA kinase: B4U37_16555.

## Pyrimidine degradation, uracil => beta-alanine, thymine => 3-aminoisobutanoate (module M00046, complete in this genome)
1. Uracil <=> 5,6-Dihydrouracil. 5,6-Dihydrouracil + NAD+ <=> Uracil + NADH + H+ (R00977, EC 1.3.1.1). Catalysed by dihydropyrimidine dehydrogenase (NAD+) subunit PreT: B4U37_15675; dihydropyrimidine dehydrogenase (NAD+) subunit PreA: B4U37_15670.
2. 5,6-Dihydrouracil => 3-Ureidopropionate. 5,6-Dihydrouracil + H2O <=> 3-Ureidopropionate (R02269, EC 3.5.2.2). Catalysed by dihydropyrimidinase: B4U37_15665.
3. 3-Ureidopropionate => beta-Alanine. 3-Ureidopropionate + H2O <=> beta-Alanine + CO2 + Ammonia (R00905, EC 3.5.1.6). Catalysed by beta-ureidopropionase: B4U37_15680.
4. New starting compound: Thymine => (R)-5,6-Dihydrothymine. (R)-5,6-Dihydrothymine + NAD+ <=> Thymine + NADH + H+ (R11026, EC 1.3.1.1). Catalysed by dihydropyrimidine dehydrogenase (NAD+) subunit PreT: B4U37_15675; dihydropyrimidine dehydrogenase (NAD+) subunit PreA: B4U37_15670.
5. (R)-5,6-Dihydrothymine => (R)-3-Ureidoisobutyrate. (R)-5,6-Dihydrothymine + H2O <=> (R)-3-Ureidoisobutyrate (R03055, EC 3.5.2.2). Catalysed by dihydropyrimidinase: B4U37_15665.
6. (R)-3-Ureidoisobutyrate => (R)-3-Amino-2-methylpropanoate. (R)-3-Ureidoisobutyrate + H2O <=> (R)-3-Amino-2-methylpropanoate + CO2 + Ammonia (R04666, EC 3.5.1.6). Catalysed by beta-ureidopropionase: B4U37_15680.

## Further reactions
- 3-Aminopropanal => beta-Alanine. 3-Aminopropanal + NAD+ + H2O <=> beta-Alanine + NADH + H+ (R00904, EC 1.2.1.3). Catalysed by aldehyde dehydrogenase (NAD+): B4U37_11775, B4U37_04090.
- CoA + Apo-[acyl-carrier protein] => Acyl-carrier protein + Adenosine 3',5'-bisphosphate. CoA + Apo-[acyl-carrier protein] <=> Adenosine 3',5'-bisphosphate + Acyl-carrier protein (R01625, EC 2.7.8.7). Catalysed by holo-[acyl-carrier protein] synthase: B4U37_01425.
- Pyruvate => (S)-2-Acetolactate. (S)-2-Acetolactate + CO2 <=> 2 Pyruvate (R00226, EC 2.2.1.6). Catalysed by acetolactate synthase I/II/III large subunit: B4U37_08640; acetolactate synthase I/III small subunit: B4U37_08645.
- (S)-2-Acetolactate => (R)-2,3-Dihydroxy-3-methylbutanoate. (R)-2,3-Dihydroxy-3-methylbutanoate + NADP+ <=> (S)-2-Acetolactate + NADPH + H+ (R04439, EC 1.1.1.86). Catalysed by ketol-acid reductoisomerase: B4U37_08650.
- (R)-2,3-Dihydroxy-3-methylbutanoate => 3-Methyl-2-oxobutanoic acid. (R)-2,3-Dihydroxy-3-methylbutanoate <=> 3-Methyl-2-oxobutanoic acid + H2O (R04441, EC 4.2.1.9). Catalysed by dihydroxy-acid dehydratase: B4U37_08635.
- Pantetheine => Pantetheine 4'-phosphate. ATP + Pantetheine <=> ADP + Pantetheine 4'-phosphate (R02971, EC 2.7.1.33). Catalysed by type III pantothenate kinase: B4U37_00410.
- N-((R)-Pantothenoyl)-L-cysteine => (R)-4'-Phosphopantothenoyl-L-cysteine. ATP + N-((R)-Pantothenoyl)-L-cysteine <=> ADP + (R)-4'-Phosphopantothenoyl-L-cysteine (R04391, EC 2.7.1.33). Catalysed by type III pantothenate kinase: B4U37_00410.

## Modules complete in this genome
- Valine/isoleucine biosynthesis, pyruvate => valine / 2-oxobutanoate => isoleucine (M00019)
- Pyrimidine degradation, uracil => beta-alanine, thymine => 3-aminoisobutanoate (M00046)
- Pantothenate biosynthesis, valine/L-aspartate => pantothenate (M00119)
- Coenzyme A biosynthesis, pantothenate => CoA (M00120)
